MapMan bin: Lipid metabolism > glycerolipid biosynthesis > phosphatidylethanolamine > CDP-ethanolamine pathway > aminoalcohol phosphotransferase
Species: Calamus simplicifolius
Database: MapMan bin assignment (PLAZA 5.0)
Identifier: 5.2.4.1.4
Parent bin: Lipid metabolism > glycerolipid biosynthesis > phosphatidylethanolamine > CDP-ethanolamine pathway

Genes assigned to this bin (2):
- CALSI_Maker00043437
- CALSI_Maker00000375
